Murein Biosynthesis in Ferrimonas balearica DSM 9799
Subsystem of EMBL GEMs Ferrimonas balearica DSM 9799, a genome-scale metabolic model of Ferrimonas balearica DSM 9799. It holds 12 reactions and 7 genes.
The model file names no subsystems; reactions are grouped by the subsystem or pathway that their identifiers have in BiGG, VMH, KEGG or MetaCyc, so a group may be only a fragment of its pathway.

1. Murein D,D-carboxypeptidase (murein5p3p) (periplasm), EC 3.4.16.4
   H2O + Two linked disacharide pentapeptide and tripeptide murein units (uncrosslinked, middle of chain) => D-Alanine + Two linked disacharide tetrapeptide and tripeptide murein units (uncrosslinked, middle of chain)  (periplasm)
   Genes: FBAL_RS04215 or WP_013345438.1

2. Murein polymerizing transglycosylase
   2 Undecaprenyl-diphospho-N-acetylmuramoyl-(N-acetylglucosamine)-L-ala-D-glu-meso-2,6-diaminopimeloyl-D-ala-D-ala [cytosol] => 2 H+ [cytosol] + 2 Undecaprenyl diphosphate [cytosol] + Two linked disacharide pentapeptide murein units (uncrosslinked, middle of chain) [periplasm]
   Genes: WP_013343835.1 or mrcB or (WP_013343835.1 and murJ) or (mrcB and murJ)

3. Murein crosslinking transpeptidase 1A:(A2pm->D-ala) (periplasm)
   Two linked disacharide pentapeptide murein units (uncrosslinked, middle of chain) => D-Alanine + Two disacharide linked murein units, pentapeptide crosslinked tetrapeptide (A2pm->D-ala) (middle of chain)  (periplasm)
   Genes: WP_013343835.1 or FBAL_RS01800 or mrdA or mrcB

4. Murein D,D-carboxypeptidase (murein5px4p) (periplasm), EC 3.4.16.4
   H2O + Two disacharide linked murein units, pentapeptide crosslinked tetrapeptide (A2pm->D-ala) (middle of chain) => D-Alanine + Two disacharide linked murein units, tetrapeptide corsslinked tetrapeptide (A2pm->D-ala) (middle of chain)  (periplasm)
   Genes: FBAL_RS04215 or WP_013345438.1

5. Murein L,D-carboxypeptidase (murein5px4p) (periplasm), EC 3.4.17.13
   H2O + Two disacharide linked murein units, pentapeptide crosslinked tetrapeptide (A2pm->D-ala) (middle of chain) => D-Alanyl-D-alanine + Two disacharide linked murein units, tripeptide crosslinked tetrapeptide (A2pm->D-ala) (middle of chain)  (periplasm)

6. Murein crosslinking transpeptidase 1B:(A2pm->A2pm) (periplasm)
   Two linked disacharide pentapeptide murein units (uncrosslinked, middle of chain) => D-Alanyl-D-alanine + Two disacharide linked murein units, pentapeptide corsslinked tripeptide (A2pm->A2pm) (middle of chain)  (periplasm)
   Genes: WP_013343835.1 or mrcB

7. Murein L,D-carboxypeptidase (murein5px3p) (periplasm), EC 3.4.17.13
   H2O + Two disacharide linked murein units, pentapeptide corsslinked tripeptide (A2pm->A2pm) (middle of chain) => D-Alanyl-D-alanine + Two disacharide linked murein units, tripeptide crosslinked tripeptide (A2pm->A2pm) (middle of chain)  (periplasm)

8. Murein D,D-carboxypeptidase (murein5p5p) (periplasm), EC 3.4.16.4
   H2O + Two linked disacharide pentapeptide murein units (uncrosslinked, middle of chain) => D-Alanine + Two linked disacharide pentapeptide and tetrapeptide murein units (uncrosslinked, middle of chain)  (periplasm)
   Genes: FBAL_RS04215 or WP_013345438.1

9. Murein D,D-carboxypeptidase (murein5p4p) (periplasm), EC 3.4.16.4
   H2O + Two linked disacharide pentapeptide and tetrapeptide murein units (uncrosslinked, middle of chain) => D-Alanine + Two linked disacharide tetrapeptide murein units (uncrosslinked, middle of chain)  (periplasm)
   Genes: FBAL_RS04215 or WP_013345438.1

10. Murein polymerizing transglycosylase 2 (three linked units)
   Undecaprenyl-diphospho-N-acetylmuramoyl-(N-acetylglucosamine)-L-ala-D-glu-meso-2,6-diaminopimeloyl-D-ala-D-ala [cytosol] + Two linked disacharide pentapeptide murein units (uncrosslinked, middle of chain) [periplasm] => H+ [cytosol] + Undecaprenyl diphosphate [cytosol] + Three linked disacharide pentapeptide murein units (uncrosslinked, middle of chain) [periplasm]
   Genes: WP_013343835.1 or mrcB or (WP_013343835.1 and murJ) or (mrcB and murJ)

11. Murein crosslinking transpeptidase 1A:(A2pm->D-ala) (periplasm)
   Three linked disacharide pentapeptide murein units (uncrosslinked, middle of chain) => 2 D-Alanine + Three disacharide linked murein units (pentapeptide crosslinked tetrapeptide (A2pm->D-ala) tetrapeptide corsslinked tetrapeptide (A2pm->D-ala)) (middle of chain)  (periplasm)
   Genes: WP_013343835.1 or FBAL_RS01800 or mrdA or mrcB

12. Murein D,D-carboxypeptidase (murein5px4px4p) (periplasm), EC 3.4.16.4
   H2O + Three disacharide linked murein units (pentapeptide crosslinked tetrapeptide (A2pm->D-ala) tetrapeptide corsslinked tetrapeptide (A2pm->D-ala)) (middle of chain) => D-Alanine + Three disacharide linked murein units (tetrapeptide crosslinked tetrapeptide (A2pm->D-ala) & tetrapeptide corsslinked tetrapeptide (A2pm->D-ala)) (middle of chain)  (periplasm)
   Genes: FBAL_RS04215 or WP_013345438.1

Genes: WP_013343835.1, FBAL_RS01800, mrdA, mrcB, FBAL_RS04215, WP_013345438.1, murJ